Ergothioneine biosynthesis in Virgisporangium ochraceum

Class: Amino-acid biosynthesis. Proteins placed by automatic annotation (unreviewed entries).

Member: glutamate--cysteine ligase (EC 6.3.2.2). Genes: gshA (Voc01_004590, A0A8J3ZM76)
  L-cysteine + L-glutamate + ATP = gamma-L-glutamyl-L-cysteine + ADP + phosphate + H(+) [RHEA:13285]
Member: L-histidine N(alpha)-methyltransferase (EC 2.1.1.44). Genes: egtD (Voc01_004620, A0A8J4E7W3)
  L-histidine + 3 S-adenosyl-L-methionine = hercynine + 3 S-adenosyl-L-homocysteine + 3 H(+) [RHEA:38471]
Member: gamma-glutamyl hercynylcysteine S-oxide synthase (EC 1.14.99.50). Genes: egtB (Voc01_004600, A0A8J3ZPJ9)
  gamma-L-glutamyl-L-cysteine + hercynine + O2 = gamma-L-glutamyl-hercynylcysteine S-oxide + H2O [RHEA:42672]
Member: gamma-glutamyl hercynylcysteine S-oxide hydrolase (EC 3.5.1.118). Genes: egtC (Voc01_004610, A0A8J4E8N2)
  gamma-L-glutamyl-hercynylcysteine S-oxide + H2O = S-(hercyn-2-yl)-L-cysteine S-oxide + L-glutamate [RHEA:42684]
